UMP biosynthesis via salvage pathway in Lepidopterella palustris CBS 459.81

Class: Pyrimidine metabolism. Proteins placed by automatic annotation (unreviewed entries).

Sub-pathway: UMP from uridine
Step 1 of 1: uridine/cytidine kinase (EC 2.7.1.48). Genes: K432DRAFT_385819 (A0A8E2E217)
  uridine + ATP = UMP + ADP + H(+) [RHEA:16825]
  cytidine + ATP = CMP + ADP + H(+) [RHEA:24674]
